Maturity onset diabetes of the young - Felis catus (domestic cat)
KEGG pathway fca04950
Organism: Felis catus (domestic cat) (Eukaryotes > Animals > Mammals > Carnivora)
Projected from a reference pathway through KEGG orthologs, so not all of it need apply to this organism.
Class: Human Diseases > Endocrine and metabolic disease

About 2-5% of type II diabetic patients suffer from a monogenic disease with autosomal dominant inheritance. This monogenic form of type II diabetes is called maturity onset diabetes of the young (MODY). We now know that MODY is caused by heterozygous mutations in at least five genes encoding transcription factors: HNF4alpha (MODY1), HNF1alpha (MODY3), PDX1 (MODY4), HNF1beta (MODY5) and NEUROD1 (MODY6). MODY2, which is so far the only subtype not related to a transcription factor, is caused by mutations in the glucokinase gene. Mutations of MODY transcription factor genes lead to abnormal expression of genes involved in pancreatic islet development and metabolism.

## Interactions and regulation (reference wiring, genes placed by orthology)
HHEX acts indirectly on PDX1.
PDX1 induces expression of NR5A2.
MNX1 acts indirectly on PDX1.
ONECUT1 induces expression of PDX1.
ONECUT1 induces expression of HNF1B and NEUROG3.
NEUROG3 induces expression of NKX2-2, PAX6, PAX4 and NEUROD1.
NKX2-2 acts indirectly on NKX6-1.
HES1 inhibits NEUROG3.
FOXA2 induces expression of PDX1.
PDX1 induces expression of NKX6-1 and HNF4A.
HNF4A induces expression of PKLR and SLC2A2.
MAFA induces expression of PDX1 and INS.
PAX6 induces expression of PDX1, IAPP, GCK and INS.
HNF1A induces expression of HNF4A, HNF4G and FOXA3.
NKX2-2 induces expression of INS, GCK and IAPP.
NEUROD1 induces expression of INS, GCK and IAPP.

## Genes
INS (493804): insulin precursor [K04526]
HES1 (101091223): transcription factor HES-1 [K06054]
HNF4A (101092841): hepatocyte nuclear factor 4-alpha isoform X5 [K07292]
SLC2A2 (100142681): solute carrier family 2, facilitated glucose transporter member 2 isoform X2 [K07593]
PDX1 (100240682): pancreas/duodenum homeobox protein 1 [K07594]
MAFA (111558557): transcription factor MafA [K07595]
HHEX (101085923): hematopoietically-expressed homeobox protein HHEX [K08024]
MNX1 (101089429): motor neuron and pancreas homeobox protein 1 [K08025]
ONECUT1 (101092522): hepatocyte nuclear factor 6 [K08026]
NR5A2 (101094231): nuclear receptor subfamily 5 group A member 2 isoform X3 [K08027]
NEUROG3 (101095046): neurogenin-3 [K08028]
NKX2-2 (101083926): homeobox protein Nkx-2.2 [K08029]
NKX6-1 (101083167): homeobox protein Nkx-6.1 [K08030]
PAX6 (105260987): LOW QUALITY PROTEIN: paired box protein Pax-6 [K08031]
PAX4 (101099364): LOW QUALITY PROTEIN: paired box protein Pax-4 [K08032]
NEUROD1 (101081998): neurogenic differentiation factor 1 [K08033]
HNF1B (101081843): hepatocyte nuclear factor 1-beta isoform X2 [K08034]
FOXA2 (101085112): hepatocyte nuclear factor 3-beta isoform X1 [K08035]
HNF1A (101098407): hepatocyte nuclear factor 1-alpha [K08036]
HNF4G (101082626): hepatocyte nuclear factor 4-gamma isoform X1 [K08037]
FOXA3 (101081178): hepatocyte nuclear factor 3-gamma [K08038]
IAPP (751513): islet amyloid polypeptide [K08039]
BHLHA15 (101081593): class A basic helix-loop-helix protein 15 [K08040]
PKLR (101088459): pyruvate kinase PKLR isoform X1 [K12406; EC 2.7.1.40]
GCK (100037406): glucokinase [K12407; EC 2.7.1.2]
RFX6 (101096653): DNA-binding protein RFX6 [K19521]
